Urate degradation in Bombyx mandarina

Class: Purine metabolism. Proteins placed by automatic annotation (unreviewed entries).

Sub-pathway: (S)-allantoin from urate
Step 1 of 3: factor independent urate hydroxylase (EC 1.7.3.3). Genes: LOC114245860 (A0A6J2JYT1)
  urate + O2 + H2O = 5-hydroxyisourate + H2O2 [RHEA:21368]
Step 3 of 3: 2-oxo-4-hydroxy-4-carboxy-5-ureidoimidazoline decarboxylase (EC 4.1.1.97). Genes: LOC114249716 (A0A6J2KBZ9)
  5-hydroxy-2-oxo-4-ureido-2,5-dihydro-1H-imidazole-5-carboxylate + H(+) = (S)-allantoin + CO2 [RHEA:26301]
